Organism: Amborella trichopoda
Source: MapMan bin assignment (PLAZA 5.0)

Genes assigned to this bin (2):
- ATR0111G021
- ATR0724G052

MapMan bin: Multi-process regulation > phosphatidylinositol and inositol phosphate system > degradation > phosphoinositide 3-phosphatase (PTEN)
Identifier: 27.5.2.5
Parent bin: Multi-process regulation > phosphatidylinositol and inositol phosphate system > degradation
